D-ribose degradation in Pseudooceanicola batsensis HTCC2597

Class: Carbohydrate metabolism. Proteins placed by automatic annotation (unreviewed entries).

Sub-pathway: D-ribose 5-phosphate from beta-D-ribopyranose
Step 2 of 2: ribokinase (EC 2.7.1.15). Genes: rbsK (OB2597_12381, A3TWP6)
  D-ribose + ATP = D-ribose 5-phosphate + ADP + H(+) [RHEA:13697]
